One subsystem of EMBL GEMs Desulfuribacillus alkaliarsenatis AHT28, a genome-scale metabolic model of Desulfuribacillus alkaliarsenatis AHT28: 3 reactions and 2 genes.
The model file names no subsystems; reactions are grouped by the subsystem or pathway that their identifiers have in BiGG, VMH, KEGG or MetaCyc, so a group may be only a fragment of its pathway.

1. L-2,3,4,5-tetrahydrodipicolinate N2-acetyltransferase, EC 2.3.1.89
   Acetyl-CoA + H2O + 2,3,4,5-Tetrahydrodipicolinate => CoA + N-Acetyl-L-2-amino-6-oxopimelate  (cytosol)
   Genes: WP_069643406.1

2. E N-acetyl-L,L-diaminopimelate aminotransferase, EC 2.6.1.-
   L-Glutamate + N-Acetyl-L-2-amino-6-oxopimelate <=> 2-Oxoglutarate + N6-Acetyl-LL-2,6-diaminoheptanedioate  (cytosol)
   Genes: WP_084019211.1

3. N-acetyl-L,L-diaminopimelate deacetylase, EC 3.5.1.47
   H2O + N6-Acetyl-LL-2,6-diaminoheptanedioate <=> LL-2,6-Diaminoheptanedioate + Acetate  (cytosol)

Genes: WP_084019211.1, WP_069643406.1

Subsystem: Lysine biosynthesis